One subsystem of Path2Models BMID000000141470, a genome-scale metabolic model of Gibberella zeae (strain PH-1 / ATCC MYA-4620 / FGSC 9075 / NRRL 31084): 6 reactions and 3 genes.
The model assigns no subsystems; reactions are grouped by the KEGG pathway of their KEGG reaction, so a group may be only a fragment of its pathway. Arrows are two-way because the pipeline did not curate directions.

reaction | equation | compartment | EC | gene rule | PMID
R07771 | AMP + a [lipoyl-carrier protein] N6-lipoyl-L-lysine <-> lipoyl-AMP(1-) + apoprotein | intracellular | 2.7.7.63 | FG01642_1 | -
ATP:lipoate adenylyltransferase | H(+) + lipoate + ATP <-> diphosphate(3-) + lipoyl-AMP(1-) | intracellular | 2.7.7.63 | FG01642_1 | -
lipoyl-[acp]:protein N6-lipoyltransferase | holo-[acyl-carrier protein] + a [lipoyl-carrier protein] N6-lipoyl-L-lysine <-> Lipoyl-[acp] + apoprotein | intracellular | 2.3.1.181 | FG08693_1 | -
octanoyl-[acp]:sulfur sulfurtransferase | 2 5'-deoxyadenosine + 2 L-methionine zwitterion + Lipoyl-[acp] <-> 2 S-adenosyl-L-methionine + 2 a sulfur acceptor + octanoyl-[acyl-carrier protein] | intracellular | 2.8.1.8 | FG09444_1 | -
protein N6-(octanoyl)lysine:sulfur sulfurtransferase | 2 5'-deoxyadenosine + 2 L-methionine zwitterion + a [lipoyl-carrier protein] N6-lipoyl-L-lysine <-> 2 S-adenosyl-L-methionine + Protein N6-(octanoyl)lysine + 2 a sulfur acceptor | intracellular | 2.8.1.8 | FG09444_1 | -
octanoyl-[acp]:protein N6-octanoyltransferase | apoprotein + octanoyl-[acyl-carrier protein] <-> Protein N6-(octanoyl)lysine + holo-[acyl-carrier protein] | intracellular | 2.3.1.181 | FG08693_1 | -

Genes: FG09444_1, FG08693_1, FG01642_1

Subsystem: Lipoic acid metabolism